A KEGG organism pathway
Organism: Glutamicibacter creatinolyticus (Prokaryotes > Bacteria > Actinomycetota > Glutamicibacter)
Genes are placed on KEGG's reference pathway by orthology. The organism may not use every step.

## Genes
- GcLGCM259_2236: CoA pyrophosphatase [K10773; EC 3.2.2.-, 4.2.99.18]
- ung (GcLGCM259_0453): Uracil-DNA glycosylase [K03648; EC 3.2.2.27]
- GcLGCM259_0103: Fe-S cluster assembly protein HesB [K03575; EC 3.2.2.31]
- GcLGCM259_1260: 3-methyladenine DNA glycosylase [K03652; EC 3.2.2.21]
- GcLGCM259_1247: Formamidopyrimidine-DNA glycosylase 1 [K10563; EC 3.2.2.23, 4.2.99.18]
- GcLGCM259_0326: DNA glycosylase [K05522; EC 3.2.2.-, 4.2.99.18]
- GcLGCM259_1632: Formamidopyrimidine-DNA glycosylase [K05522; EC 3.2.2.-, 4.2.99.18]
- GcLGCM259_0501: Hypothetical protein [K01247; EC 3.2.2.21]
- tag (GcLGCM259_0502): DNA-3-methyladenine glycosylase 1 [K01246; EC 3.2.2.20]
- GcLGCM259_1975: Mismatch-specific DNA-glycosylase [K03649; EC 3.2.2.28]
- exoA_1 (GcLGCM259_0168): Exodeoxyribonuclease [K01142; EC 3.1.11.2]
- exoA_2 (GcLGCM259_0556): Exodeoxyribonuclease [K01142; EC 3.1.11.2]
- polA_1 (GcLGCM259_1711): DNA polymerase I [K02335; EC 2.7.7.7]
- ligA (GcLGCM259_0681): DNA ligase [K01972; EC 6.5.1.2]

Name of this pathway: Base excision repair - Glutamicibacter creatinolyticus
KEGG pathway gcr03410
Class: Genetic Information Processing > Replication and repair
